Carbon fixation pathways in prokaryotes - Oxynema acuminatum
KEGG pathway oac00720
Organism: Oxynema acuminatum (Prokaryotes > Bacteria > Cyanobacteriota > Oxynema)
The steps and any description are KEGG's general ones. This genome's genes are matched to them by orthology.
Class: Metabolism > Energy metabolism

Carbon fixation is an important pathway for autotrophs living in various environments. Plants and cyanobacteria fix CO2 as organic compounds using solar energy mainly by the reductive pentose phosphate cycle (also called Calvin cycle, Calvin-Benson cycle, or Calvin-Benson-Bassham cycle). There are, at least, five additional carbon fixation pathways known to exist in autotrophic bacteria and archaea, which differ in reducing compounds, energy source, and oxygen sensitivity of enzymes. (i) The reductive citric acid cycle (Arnon-Buchanan cycle) is found in microaerophiles and anaerobes, such as green sulfur bacteria. In one complete turn of this cycle, four molecules of CO2 are fixed by the enzymes that are sensitive to oxygen, resulting in the production of one molecule of oxaloacetate, which is itself an intermediate of the cycle. (ii) The reductive acetyl-CoA pathway (Wood-Ljungdahl pathway) is found in strictly anaerobic bacteria and archaea (Proteobacteria, Planctomycetes, Spirochaetes, and Euryarchaeota), some of which are methane-forming. A bifunctional enzyme, carbon monoxide dehydrogenase/acetyl-CoA synthase, catalyzes the reactions from CO2 to CO and from CO2 to a methyl group, and then to generate acetyl-CoA. (iii) The 3-hydroxypropionate bicycle is found in some green non-sulphur bacteria of the family Chloroflexaceae. In one complete turn of this bicycle, three molecules of bicarbonate are converted into one molecule of pyruvate. In addition, this bicycle provides the secondary benefit of useful intermediates for biosynthesis: acetyl-CoA, glyoxylate, and succinyl-CoA. (iv) The hydroxypropionate-hydroxybutyrate cycle is found in aerobic Crenarchaeota, Acidianus, Metallosphaera, and Sulfolobales. Some of the intermediates and the carboxylation reactions are the same as in the 3-hydroxypropionate bicycle. One complete turn of this cycle generates two molecules of acetyl-CoA, one of which is reutilized in the the cycle and the other is removed for cell material biosynthesis. (v) The dicarboxylate-hydroxybutyrate cycle was named after its intermediates: succinate (a kind of dicarboxylate) and hydroxybutyrate. This cycle has been found only in Ignicoccus hospitals, a strictly anaerobic hyperthermophilic archaea. Recent genome study suggests that this cycle may exist in Desulfurococcales (to which Ignicoccus belongs) and Thermoproteales (a taxon close to the origin of archaea). The first half of the cycle, from acetyl-CoA to succinate-CoA, corresponds to the reductive citric acid cycle and the latter half of the cycle, from succinate-CoA to two molecules of acetyl-CoA, corresponds to the hydroxypropionate-hydroxybutyrate cycle.

Reductive citrate cycle (Arnon-Buchanan cycle) (module M00173, partly present)
1. Acetyl-CoA => Pyruvate. 2 Reduced ferredoxin + Acetyl-CoA + CO2 + 2 H+ <=> 2 Oxidized ferredoxin + Pyruvate + CoA (R01196, EC 1.2.7.1). Catalysed by pyruvate-ferredoxin/flavodoxin oxidoreductase: Oscil6304_5923. Alternatively: Pyruvate + CoA + Oxidized flavodoxin <=> Acetyl-CoA + CO2 + Reduced flavodoxin (R10866, EC 1.2.8.1). Catalysed by pyruvate-ferredoxin/flavodoxin oxidoreductase: Oscil6304_5923.
2. Pyruvate => Phosphoenolpyruvate. ATP + Pyruvate + H2O <=> AMP + Phosphoenolpyruvate + Orthophosphate (R00199, EC 2.7.9.2). Catalysed by pyruvate, water dikinase: Oscil6304_1994, Oscil6304_3193, Oscil6304_5867.
3. Phosphoenolpyruvate => Oxaloacetate. Orthophosphate + Oxaloacetate <=> H2O + Phosphoenolpyruvate + CO2 (R00345, EC 4.1.1.31). Catalysed by phosphoenolpyruvate carboxylase: Oscil6304_4786.
4. Oxaloacetate => (S)-Malate. (S)-Malate + NAD+ <=> Oxaloacetate + NADH + H+ (R00342, EC 1.1.1.37). Catalysed by malate dehydrogenase: Oscil6304_5304.
5. (S)-Malate <=> Fumarate. Reaction R01082. No gene is listed for this step.
6. Fumarate <=> Succinate. Quinone + Succinate <=> Hydroquinone + Fumarate (R02164, EC 1.3.5.1). Catalysed by succinate dehydrogenase flavoprotein subunit: Oscil6304_3998; succinate dehydrogenase iron-sulfur subunit: Oscil6304_3398; succinate dehydrogenase cytochrome b subunit: Oscil6304_3596.
7. Succinate => Succinyl-CoA. ATP + Succinate + CoA <=> ADP + Orthophosphate + Succinyl-CoA (R00405, EC 6.2.1.5). Catalysed by succinyl-CoA synthetase alpha subunit: Oscil6304_2438; succinyl-CoA synthetase beta subunit: Oscil6304_2437.
8. Succinyl-CoA => 2-Oxoglutarate. Reaction R01197. No gene is listed for this step.
9. 2-Oxoglutarate => Isocitrate. Isocitrate + NADP+ <=> 2-Oxoglutarate + CO2 + NADPH + H+ (R00267, EC 1.1.1.42). Catalysed by isocitrate dehydrogenase: Oscil6304_1244.
10. Isocitrate => cis-Aconitate. Isocitrate <=> cis-Aconitate + H2O (R01900, EC 4.2.1.3). Catalysed by aconitate hydratase 2 / 2-methylisocitrate dehydratase: Oscil6304_4975.
11. cis-Aconitate => Citrate. Citrate <=> cis-Aconitate + H2O (R01325, EC 4.2.1.3). Catalysed by aconitate hydratase 2 / 2-methylisocitrate dehydratase: Oscil6304_4975.
12. Citrate => (3S)-Citryl-CoA. Reaction R01322. No gene is listed for this step.
13. (3S)-Citryl-CoA => Oxaloacetate + Acetyl-CoA. Reaction R00354. No gene is listed for this step.

Further reactions
  Acetyl-CoA => Malonyl-CoA. ATP + Acetyl-CoA + HCO3- <=> ADP + Orthophosphate + Malonyl-CoA (R00742, EC 6.4.1.2). Catalysed by acetyl-CoA carboxylase, biotin carboxylase subunit: Oscil6304_0004; acetyl-CoA carboxylase carboxyl transferase subunit alpha: Oscil6304_2072; acetyl-CoA carboxylase carboxyl transferase subunit beta: Oscil6304_2842; acetyl-CoA carboxylase biotin carboxyl carrier protein: Oscil6304_0608.
  10-Formyltetrahydrofolate => 5,10-Methenyltetrahydrofolate. 5,10-Methenyltetrahydrofolate + H2O <=> 10-Formyltetrahydrofolate + H+ (R01655, EC 3.5.4.9). Catalysed by methylenetetrahydrofolate dehydrogenase (NADP+) / methenyltetrahydrofolate cyclohydrolase: Oscil6304_4874.
  5,10-Methenyltetrahydrofolate => 5,10-Methylenetetrahydrofolate. 5,10-Methylenetetrahydrofolate + NADP+ <=> 5,10-Methenyltetrahydrofolate + NADPH (R01220, EC 1.5.1.5). Catalysed by methylenetetrahydrofolate dehydrogenase (NADP+) / methenyltetrahydrofolate cyclohydrolase: Oscil6304_4874.
  5,10-Methylenetetrahydrofolate => 5-Methyltetrahydrofolate. 5-Methyltetrahydrofolate + NAD+ <=> 5,10-Methylenetetrahydrofolate + NADH + H+ (R07168, EC 1.5.1.54). Catalysed by methylenetetrahydrofolate reductase (NADH): Oscil6304_1939.
  Acetyl phosphate <=> Acetate. ATP + Acetate <=> ADP + Acetyl phosphate (R00315, EC 2.7.2.1). Catalysed by acetate kinase: Oscil6304_5660.
  Acetate => Acetyl-CoA. ATP + Acetate + CoA <=> AMP + Diphosphate + Acetyl-CoA (R00235, EC 6.2.1.1). Catalysed by acetyl-CoA synthetase: Oscil6304_2513.

Compounds on the reference map, across all species
CO2; Pyruvate; Acetyl-CoA; 2-Oxoglutarate; Acetate; Oxaloacetate; Succinate; Glyoxylate; Formate; Phosphoenolpyruvate; Malonyl-CoA; Succinyl-CoA; Propanoyl-CoA; Tetrahydrofolate; Fumarate; 5,10-Methylenetetrahydrofolate; (S)-Malate; Citrate; 3-Oxopropanoate; Acetyl phosphate; Succinate semialdehyde; 10-Formyltetrahydrofolate; CO; HCO3-; Isocitrate; Acetoacetyl-CoA; cis-Aconitate; 5-Methyltetrahydrofolate; 5,10-Methenyltetrahydrofolate; (3S)-Citryl-CoA; (S)-Methylmalonyl-CoA; Crotonoyl-CoA; Propenoyl-CoA; 4-Hydroxybutanoic acid; (3S)-Citramalyl-CoA; 3-Hydroxypropanoate; (S)-3-Hydroxybutanoyl-CoA; (R)-Methylmalonyl-CoA; L-Malyl-CoA; 3-Hydroxypropionyl-CoA; L-erythro-3-Methylmalyl-CoA; 2-Methylfumaryl-CoA; 4-Hydroxybutyryl-CoA; 3-Methylfumaryl-CoA

Related pathways
  Carbon fixation by Calvin cycle
